A KEGG organism pathway
Organism: Leuconostoc suionicum (Prokaryotes > Bacteria > Bacilli > Leuconostoc)
Projected from a reference pathway through KEGG orthologs, so not all of it need apply to this organism.

Reactions:
L-Glutamate => L-Glutamyl 5-phosphate. ATP + L-Glutamate <=> ADP + L-Glutamyl 5-phosphate (R00239, EC 2.7.2.11). Catalysed by glutamate 5-kinase: A6B45_01360.
L-Glutamyl 5-phosphate => L-Glutamate 5-semialdehyde. L-Glutamate 5-semialdehyde + Orthophosphate + NADP+ <=> L-Glutamyl 5-phosphate + NADPH + H+ (R03313, EC 1.2.1.41). Catalysed by glutamate-5-semialdehyde dehydrogenase: proA (A6B45_01365).

The pathway described above: Carbapenem biosynthesis - Leuconostoc suionicum
KEGG pathway lsu00332
Class: Metabolism > Biosynthesis of other secondary metabolites

Carbapenems are broad-spectrum beta-lactam antibiotics, which are often considered as the antibiotics of last resort. A naturally occurring carbapenem, thienamycin, was first discovered in Streptomyces cattleya. This diagram shows how a simple carbapenem, carbapenem-3-carboxylate, is synthesized from malonyl-CoA and pyrroline-5-carboxylate. For structurally complex carbapenems, such as thienamycin, olivanic acid, epi-thienamycin and carbapenems of the OA-6129 group, uncertainty remains about the mechanism and timing for the inversion of the C-5 carbapenam bridgehead, the desaturation of the C-2/C-3 bond and the attachment of the C-2 and C-6 side chains.
